GMP biosynthesis in Ramphastos sulfuratus

Class: Purine metabolism. Proteins placed by automatic annotation (unreviewed entries).

Sub-pathway: GMP from XMP (L-Gln route)
Step 1 of 1: GMP synthase (glutamine-hydrolyzing) (EC 6.3.5.2). Genes: Gmps (RAMSUL_R04182, A0A852BZ83)
  XMP + L-glutamine + ATP + H2O = GMP + L-glutamate + AMP + diphosphate + 2 H(+) [RHEA:11680]
